N(7)-methylguanine-tRNA biosynthesis in Planctomicrobium piriforme

Class: tRNA modification. Proteins placed by automatic annotation (unreviewed entries).

Member: tRNA (guanine(46)-N(7))-methyltransferase (EC 2.1.1.33). Genes: trmB (SAMN05421753_104282, A0A1I3ELU3)
  guanosine(46) in tRNA + S-adenosyl-L-methionine = N(7)-methylguanosine(46) in tRNA + S-adenosyl-L-homocysteine [RHEA:42708]
